AMP biosynthesis via de novo pathway in Legionella septentrionalis

Class: Purine metabolism. Proteins placed by automatic annotation (unreviewed entries).

Sub-pathway: AMP from IMP
Step 1 of 2: adenylosuccinate synthase (EC 6.3.4.4). Genes: purA (EKM59_01485, A0A3S0VP66)
  IMP + L-aspartate + GTP = N(6)-(1,2-dicarboxyethyl)-AMP + GDP + phosphate + 2 H(+) [RHEA:15753]
Step 2 of 2: adenylosuccinate lyase (EC 4.3.2.2). Genes: EKM59_08430 (A0A3S0V4X2)
  N(6)-(1,2-dicarboxyethyl)-AMP = fumarate + AMP [RHEA:16853]
  (2S)-2-[5-amino-1-(5-phospho-beta-D-ribosyl)imidazole-4-carboxamido]succinate = 5-amino-1-(5-phospho-beta-D-ribosyl)imidazole-4-carboxamide + fumarate [RHEA:23920]
